Fatty acids biosynthesis in Sulfurimonas autotrophica DSM 16294

Genome GCF_000147355.1 (Campylobacterota); 10 of 15 orthologous groups present.

- AccA, Acetyl-CoA carboxylase alpha subunit (COG0825; EC 6.4.1.2): SAUT_RS02865 (WP_013326374.1, 311 aa)
  hydrogencarbonate + acetyl-CoA + ATP = malonyl-CoA + ADP + phosphate + H(+)
- AccB, Biotin carboxyl carrier protein (COG0511): SAUT_RS06955 (WP_013327175.1, 598 aa)
- AccD, Acetyl-CoA carboxylase beta subunit (COG0777; EC 6.4.1.2): SAUT_RS05360 (WP_013326856.1, 281 aa)
  hydrogencarbonate + acetyl-CoA + ATP = malonyl-CoA + ADP + phosphate + H(+)
- FabD, Malonyl CoA-acyl carrier protein transacylase (COG0331; EC 2.3.1.39): SAUT_RS04000 (WP_013326591.1, 312 aa)
  holo-[ACP] + malonyl-CoA = malonyl-[ACP] + CoA
- FabH, 3-oxoacyl-[acyl-carrier-protein] synthase III (COG0332; EC 2.3.1.41;EC 2.3.1.180): SAUT_RS02585 (WP_013326321.1, 332 aa)
  a fatty acyl-[ACP] + malonyl-[ACP] + H(+) = a 3-oxoacyl-[ACP] + holo-[ACP] + CO2; malonyl-[ACP] + acetyl-CoA + H(+) = 3-oxobutanoyl-[ACP] + CO2 + CoA
- FabG, 3-oxoacyl-[acyl-carrier-protein] reductase (COG1028; EC 1.1.1.100): SAUT_RS02850 (WP_013326371.1, 248 aa), SAUT_RS04705 (WP_013326727.1, 255 aa)
  a (3R)-hydroxyacyl-[ACP] + NADP(+) = a 3-oxoacyl-[ACP] + NADPH + H(+)
- FabA, 3-hydroxymyristoyl/3-hydroxydecanoyl-[acyl carrier protein] dehydratase (COG0764; EC 4.2.1.59): SAUT_RS07455 (WP_013327274.1, 149 aa)
  a (3R)-hydroxyacyl-[ACP] = a (2E)-enoyl-[ACP] + H2O
- FabI, Enoyl-[acyl-carrier-protein] reductase (COG0623; EC 1.3.1.9): SAUT_RS02675 (WP_013326339.1, 273 aa)
  a 2,3-saturated acyl-[ACP] + NAD(+) = a (2E)-enoyl-[ACP] + NADH + H(+)
- FabB, 3-oxoacyl-[acyl-carrier-protein] synthase (COG0304; EC 2.3.1.41): SAUT_RS02860 (WP_013326373.1, 405 aa)
  a fatty acyl-[ACP] + malonyl-[ACP] + H(+) = a 3-oxoacyl-[ACP] + holo-[ACP] + CO2
- AcpP, Acyl carrier protein (COG0236): SAUT_RS02810 (WP_013326365.1, 80 aa), SAUT_RS02855 (WP_013326372.1, 75 aa)
Not found in this genome: AccC (COG0439), PaaJ (COG0183), FadB (COG1250), CaiD (COG1024), CaiA (COG1960)
